Pathway: Biotin metabolism - Methylocystis hydrogenophila
KEGG pathway msc00780
Organism: Methylocystis hydrogenophila (Prokaryotes > Bacteria > Alphaproteobacteria > Methylocystis)
The steps and any description are KEGG's general ones. This genome's genes are matched to them by orthology.
Class: Metabolism > Metabolism of cofactors and vitamins

Biotin (vitamin H or vitamin B7) is the essential cofactor of biotin-dependent carboxylases, such as pyruvate carboxylase and acetyl-CoA carboxylase. Mammals cannot synthesize biotin, while in bacteria, fungi, and plants it is synthesized from pimelate thioester through different pathways. In E. coli and many organisms, pimelate thioester is derived from malonyl-ACP. The pathway starts with the methylation to malonyl-ACP methyl ester, followed by the fatty acid chain elongation cycle to form pimeloyl-ACP methyl ester, which is then demethylated to form pimeloyl-ACP. Pimeloyl-ACP is converted to biotin through the final four steps in the biotin bicyclic ring assembly, which are conserved among biotin-producing organisms. In B. subtilis, biotin is derived from pimeloyl-ACP formed by oxidative cleavage of long-chain acyl-ACPs. Some bacteria synthesize biotin from pimeloyl-CoA derived from pimelate. Biotin is covalently attached to biotin-dependent carboxylase by biotin protein ligase, also known as holocarboxylase synthase in mammals, to form an active holocarboxylase. After degradation of the biotinylated carboxylase into biocytin, it is further degraded by biotinidase to release free biotin, which is recycled in holocarboxylase synthesis. Biotin is catabolized by beta-oxidation of the valeric acid side chain or oxidation of sulfur in the heterocyclic ring.

Biotin biosynthesis, pimeloyl-ACP/CoA => biotin (module M00123, complete in this genome):
Step 1: Pimeloyl-[acyl-carrier protein] => 8-Amino-7-oxononanoate. Pimeloyl-[acyl-carrier protein] + L-Alanine <=> 8-Amino-7-oxononanoate + Acyl-carrier protein + CO2 (R10124, EC 2.3.1.47). Catalysed by 8-amino-7-oxononanoate synthase: BN69_0789, BN69_2834.
Step 2: New starting compound: Pimeloyl-CoA => 8-Amino-7-oxononanoate. Pimeloyl-CoA + L-Alanine <=> 8-Amino-7-oxononanoate + CoA + CO2 (R03210, EC 2.3.1.47). Catalysed by 8-amino-7-oxononanoate synthase: BN69_0789, BN69_2834.
Step 3: 8-Amino-7-oxononanoate => 7,8-Diaminononanoate. S-Adenosyl-L-methionine + 8-Amino-7-oxononanoate <=> S-Adenosyl-4-methylthio-2-oxobutanoate + 7,8-Diaminononanoate (R03231, EC 2.6.1.62). Catalysed by adenosylmethionine---8-amino-7-oxononanoate aminotransferase: BN69_2836.
Step 4: 7,8-Diaminononanoate => Dethiobiotin. ATP + 7,8-Diaminononanoate + CO2 <=> ADP + Orthophosphate + Dethiobiotin (R03182, EC 6.3.3.3). Catalysed by dethiobiotin synthetase: BN69_2835.
Step 5: Dethiobiotin => Biotin. Dethiobiotin + Sulfur donor + 2 S-Adenosyl-L-methionine + 2 e- + 2 H+ <=> Biotin + 2 L-Methionine + 2 5'-Deoxyadenosine (R01078, EC 2.8.1.6). Catalysed by biotin synthase: BN69_1787.

Pimeloyl-ACP biosynthesis, BioC-BioH pathway, malonyl-ACP => pimeloyl-ACP (module M00572, partly present):
Step 1: Malonyl-[acyl-carrier protein] => Malonyl-[acp] methyl ester. Reaction R09543. No gene is listed for this step.
Step 2: Malonyl-[acp] methyl ester => 3-Ketoglutaryl-[acp] methyl ester. Malonyl-[acp] methyl ester + Malonyl-[acyl-carrier protein] <=> 3-Ketoglutaryl-[acp] methyl ester + CO2 + Acyl-carrier protein (R10115, EC 2.3.1.179, 2.3.1.41). Catalysed by 3-oxoacyl-[acyl-carrier-protein] synthase I: BN69_2321; 3-oxoacyl-[acyl-carrier-protein] synthase II: BN69_2187.
Step 3: 3-Ketoglutaryl-[acp] methyl ester => 3-Hydroxyglutaryl-[acp] methyl ester. 3-Ketoglutaryl-[acp] methyl ester + NADPH + H+ <=> 3-Hydroxyglutaryl-[acp] methyl ester + NADP+ (R10116, EC 1.1.1.100). Catalysed by 3-oxoacyl-[acyl-carrier protein] reductase: BN69_0083, BN69_2189.
Step 4: 3-Hydroxyglutaryl-[acp] methyl ester => Enoylglutaryl-[acp] methyl ester. 3-Hydroxyglutaryl-[acp] methyl ester <=> Enoylglutaryl-[acp] methyl ester + H2O (R10117, EC 4.2.1.59). Catalysed by 3-hydroxyacyl-[acyl-carrier-protein] dehydratase: fabZ (BN69_3144).
Step 5: Enoylglutaryl-[acp] methyl ester => Glutaryl-[acp] methyl ester. Enoylglutaryl-[acp] methyl ester + NADPH + H+ <=> Glutaryl-[acp] methyl ester + NADP+ (R10118, EC 1.3.1.10). Catalysed by enoyl-[acyl-carrier protein] reductase I: BN69_1316, BN69_2322.
Step 6: Glutaryl-[acp] methyl ester => 3-Ketopimeloyl-[acp] methyl ester. Glutaryl-[acp] methyl ester + Malonyl-[acyl-carrier protein] <=> 3-Ketopimeloyl-[acp] methyl ester + CO2 + Acyl-carrier protein (R10119, EC 2.3.1.179, 2.3.1.41). Catalysed by 3-oxoacyl-[acyl-carrier-protein] synthase I: BN69_2321; 3-oxoacyl-[acyl-carrier-protein] synthase II: BN69_2187.
Step 7: 3-Ketopimeloyl-[acp] methyl ester => 3-Hydroxypimeloyl-[acp] methyl ester. 3-Ketopimeloyl-[acp] methyl ester + NADPH + H+ <=> 3-Hydroxypimeloyl-[acp] methyl ester + NADP+ (R10120, EC 1.1.1.100). Catalysed by 3-oxoacyl-[acyl-carrier protein] reductase: BN69_0083, BN69_2189.
Step 8: 3-Hydroxypimeloyl-[acp] methyl ester => Enoylpimeloyl-[acp] methyl ester. 3-Hydroxypimeloyl-[acp] methyl ester <=> Enoylpimeloyl-[acp] methyl ester + H2O (R10121, EC 4.2.1.59). Catalysed by 3-hydroxyacyl-[acyl-carrier-protein] dehydratase: fabZ.
Step 9: Enoylpimeloyl-[acp] methyl ester => Pimeloyl-[acyl-carrier protein] methyl ester. Enoylpimeloyl-[acp] methyl ester + NADPH + H+ <=> Pimeloyl-[acyl-carrier protein] methyl ester + NADP+ (R10122, EC 1.3.1.10). Catalysed by enoyl-[acyl-carrier protein] reductase I: BN69_1316, BN69_2322.
Step 10: Pimeloyl-[acyl-carrier protein] methyl ester => Pimeloyl-[acyl-carrier protein]. Reaction R09725. No gene is listed for this step.

Further reactions:
8-Amino-7-(carboxyamino)nonanoate => Dethiobiotin. 8-Amino-7-(carboxyamino)nonanoate + ATP <=> Dethiobiotin + ADP + Orthophosphate (R12934, EC 6.3.3.3). Catalysed by dethiobiotin synthetase: BN69_2835.
Biotin => Biotinyl-5'-AMP. ATP + Biotin <=> Diphosphate + Biotinyl-5'-AMP (R01074, EC 6.3.4.15). Catalysed by BirA family transcriptional regulator, biotin operon repressor / biotin---[acetyl-CoA-carboxylase] ligase: BN69_1736.
Biotinyl-5'-AMP => Holo-[carboxylase]. Biotinyl-5'-AMP + Apo-[carboxylase] <=> AMP + Holo-[carboxylase] (R05145, EC 6.3.4.15). Catalysed by BirA family transcriptional regulator, biotin operon repressor / biotin---[acetyl-CoA-carboxylase] ligase: BN69_1736.

Modules complete in this genome:
Biotin biosynthesis, pimeloyl-ACP/CoA => biotin (M00123)
